Gluconeogenesis in Allorhizobium ampelinum S4

Genome GCF_000016285.1 (Alphaproteobacteria); 3 of 6 orthologous groups present.

- PpsA, Phosphoenolpyruvate synthase/pyruvate phosphate dikinase (COG0574; EC 2.7.9.1;EC 2.7.9.2): AVI_RS04395 (WP_015915211.1, 894 aa), AVI_RS26130 (WP_015918269.1, 414 aa), AVI_RS26135 (WP_139192467.1, 367 aa)
- PckA, Phosphoenolpyruvate carboxykinase, ATP-dependent (COG1866; EC 4.1.1.49): AVI_RS00195 (WP_012654534.1, 536 aa)
- SuhB, Archaeal fructose-1,6-bisphosphatase (COG0483; EC 3.1.3.11): AVI_RS03625 (WP_015915060.1, 270 aa), AVI_RS07550 (WP_041696490.1, 275 aa), AVI_RS07555 (WP_015915809.1, 273 aa), AVI_RS10595 (WP_049777183.1, 269 aa), AVI_RS14505 (WP_015917054.1, 266 aa), AVI_RS14775 (WP_015917103.1, 257 aa), AVI_RS19960 (WP_012653945.1, 279 aa)
Not found in this genome: PckG (COG1274), Fbp (COG0158), FbpC (COG3855)
